Organism: Sporosarcina globispora. Proteins placed by automatic annotation (unreviewed entries).

Sub-pathway: CoA from (R)-pantothenate
Step 1 of 5: pantothenate kinase (EC 2.7.1.33). Genes: coaX (AF332_02865, A0A0M0G7N8)
  (R)-pantothenate + ATP = (R)-4'-phosphopantothenate + ADP + H(+) [RHEA:16373]
Step 3 of 5: phosphopantothenoylcysteine decarboxylase (EC 4.1.1.36); phosphopantothenate--cysteine ligase (CTP) (EC 6.3.2.5). Genes: coaBC (AF332_21655, A0A0M0GI76)
  N-[(R)-4-phosphopantothenoyl]-L-cysteine + H(+) = (R)-4'-phosphopantetheine + CO2 [RHEA:16793]
  (R)-4'-phosphopantothenate + L-cysteine + CTP = N-[(R)-4-phosphopantothenoyl]-L-cysteine + CMP + diphosphate + H(+) [RHEA:19397]
Step 4 of 5: pantetheine-phosphate adenylyltransferase (EC 2.7.7.3). Genes: coaD (AF332_21985, A0A0M0GH22)
  (R)-4'-phosphopantetheine + ATP + H(+) = 3'-dephospho-CoA + diphosphate [RHEA:19801]
Step 5 of 5: dephospho-CoA kinase (EC 2.7.1.24). Genes: coaE (AF332_08230, A0A0M0GBI6)
  3'-dephospho-CoA + ATP = ADP + CoA + H(+) [RHEA:18245]

Pathway: coenzyme A biosynthesis (cofactor biosynthesis) in Sporosarcina globispora.
